# Cell division > cytokinesis > preprophase microtubule organization > TON1-TRM-PP2A (TTP) preprophase band formation complex > PP2A-phosphatase subcomplex > scaffold component

Organism: Spirodela polyrhiza
Source: MapMan bin assignment (MapMan store resource 545)

Genes assigned to this bin (2):
- spipo20g0022000
- spipo8g0069000

Identifier: 13.4.1.2.3.2
Parent bin: Cell division > cytokinesis > preprophase microtubule organization > TON1-TRM-PP2A (TTP) preprophase band formation complex > PP2A-phosphatase subcomplex
